Organism: Bos taurus

Ligands in cell-cell communication lists:
- ADM (Pro-adrenomedullin): listed by ConnectomeDB2025; inferred from the human pair; PMID 12565884, 14712479, 15692146, 27013657, 30139742
- ADM2: listed by ConnectomeDB2025; inferred from the human pair; PMID 30139742
- CALCA (Calcitonin): listed by ConnectomeDB2025; inferred from the human pair; PMID 15692146, 18599553, 26423127
- IAPP (Islet amyloid polypeptide): listed by ConnectomeDB2025; inferred from the human pair; PMID 25409149

Receptor: RAMP3